A KEGG organism pathway
Organism: Corynebacterium stationis (Prokaryotes > Bacteria > Actinomycetota > Corynebacterium)
Derived from the reference map by orthology, which does not show that the pathway is active here.

[Genes]
* CSTAT_01485: DNA polymerase III subunit epsilon [K02342; EC 2.7.7.7]
* CSTAT_05005: DNA polymerase III subunit epsilon [K02342; EC 2.7.7.7]
* CSTAT_07610: DNA polymerase III subunit epsilon [K02342; EC 2.7.7.7]
* CSTAT_07780: DNA polymerase III subunit epsilon [K02342; EC 2.7.7.7]
* CSTAT_04945: DNA polymerase III subunit alpha [K02337; EC 2.7.7.7]
* CSTAT_01455: DNA polymerase III subunit gamma/tau [K02343; EC 2.7.7.7]
* CSTAT_01735: DNA polymerase III subunit delta' [K02341; EC 2.7.7.7]
* CSTAT_03795: hypothetical protein [K02340; EC 2.7.7.7]
* CSTAT_00010: DNA polymerase III subunit beta [K02338; EC 2.7.7.7]
* CSTAT_12510: helicase DnaB [K02314; EC 5.6.2.3]
* CSTAT_04120: DNA primase [K02316; EC 2.7.7.101]
* CSTAT_10360: single-stranded DNA-binding protein [K03111]
* CSTAT_12520: single-stranded DNA-binding protein [K03111]
* CSTAT_04490: acid phosphatase [K22316; EC 3.1.26.4, 3.1.3.73]
* CSTAT_05295: ribonuclease HII [K03470; EC 3.1.26.4]
* CSTAT_07775: DNA ligase [K01972; EC 6.5.1.2]

Name of this pathway: DNA replication - Corynebacterium stationis
KEGG pathway csta03030
Class: Genetic Information Processing > Replication and repair
